MapMan bin: Cellular respiration > tricarboxylic acid cycle > aconitase (ACO)
Species: Spirodela polyrhiza
Database: MapMan bin assignment (MapMan store resource 545)
Identifier: 2.3.2
Parent bin: Cellular respiration > tricarboxylic acid cycle

Genes assigned to this bin (3):
- spipo11g0040400
- spipo17g0027400
- spipo14g0049300
